AGORA2 Bacillus vallismortis DV1 F 3: Transport, extracellular (part 1 of 2)
Organism: Bacillus vallismortis DV1 F 3
208 reactions and 186 genes.

1. S-Propane-1,2-diol facilitated transport
   (S)-propane-1,2-diol [extracellular space] ⇌ (S)-propane-1,2-diol [cytosol]

2. meso-2,6-Diaminoheptanedioate transport via proton symport, reversible
   meso-2,6-Diaminoheptanedioate [extracellular space] + H+ [extracellular space] ⇌ meso-2,6-Diaminoheptanedioate [cytosol] + H+ [cytosol]

3. 2-Demethylmenaquinone 8 uptake via ABC transporter
   2-Demethylmenaquinone 8 [extracellular space] + ATP [cytosol] + H2O [cytosol] → 2-Demethylmenaquinone 8 [cytosol] + ADP [cytosol] + H+ [cytosol] + phosphate [cytosol]

4. 3-Hydroxyphenylacetate transport in via proton symport reversible
   3-Hydroxyphenylacetate [extracellular space] + H+ [extracellular space] ⇌ 3-Hydroxyphenylacetate [cytosol] + H+ [cytosol]

5. (3,4-dihydroxyphenyl)acetate transport in via proton symport reversible
   (3,4-dihydroxyphenyl)acetate [extracellular space] + H+ [extracellular space] ⇌ (3,4-dihydroxyphenyl)acetate [cytosol] + H+ [cytosol]

6. 3-Methyl-2-oxopentanoate transport via proton symport reversible
   3-methyl-2-oxopentanoate [extracellular space] + H+ [extracellular space] ⇌ 3-methyl-2-oxopentanoate [cytosol] + H+ [cytosol]

7. 4-aminobenzoic acid transport via proton symport
   4-Aminobenzoate [extracellular space] + H+ [extracellular space] → 4-Aminobenzoate [cytosol] + H+ [cytosol]

8. 5-aminosalicylic acid permease
   5-Aminosalicylic Acid (Mesalamine) [extracellular space] ⇌ 5-Aminosalicylic Acid (Mesalamine) [cytosol]

9. Transport of 4-Aminobutyrate  via Proton Symport, Reversible
   4-Aminobutanoate [extracellular space] + H+ [extracellular space] ⇌ 4-Aminobutanoate [cytosol] + H+ [cytosol]
   Genes: g.23549.CDS.1151

10. N-Acetyl-5-Aminosalicylic Acid permease
   N-Acetyl-5-Aminosalicylic Acid [cytosol] ⇌ N-Acetyl-5-Aminosalicylic Acid [extracellular space]

11. N-Acetyl-D-glucosamine transport via PEP:Pyr PTS, EC 2.7.1.69
   N-acetyl-D-glucosamine [extracellular space] + Phosphoenolpyruvate [cytosol] → N-acetyl-D-glucosamine 6-phosphate(2-) [cytosol] + Pyruvate [cytosol]
   Genes: g.23549.CDS.3330 and g.23549.CDS.3330 and g.23549.CDS.1578 and g.23549.CDS.1202

12. N-Acetylisoniazid permease
   N-Acetylisoniazid [cytosol] ⇌ N-Acetylisoniazid [extracellular space]

13. R acetoin diffusion
   (R)-Acetoin [extracellular space] ⇌ (R)-Acetoin [cytosol]

14. acetate transporter
   Acetate [extracellular space] ⇌ Acetate [cytosol]

15. Adenosine Transport Cnt3
   Adenosine [extracellular space] + H+ [extracellular space] ⇌ Adenosine [cytosol] + H+ [cytosol]
   Genes: g.23549.CDS.1906 or g.23549.CDS.2696

16. Adenosylcobalamin transport via ABC system
   Adenosylcobalamin [extracellular space] + ATP [cytosol] + H2O [cytosol] → Adenosylcobalamin [cytosol] + ADP [cytosol] + H+ [cytosol] + phosphate [cytosol]
   Genes: 1051502.3.2641_54.peg or 1051502.3.2642_56.peg or 1051502.3.2643_55.peg or 1051502.3.3000_54.peg

17. 2-oxoglutarate reversible transport via symport
   2-Oxoglutarate [extracellular space] + H+ [extracellular space] ⇌ 2-Oxoglutarate [cytosol] + H+ [cytosol]
   Genes: g.23549.CDS.3354 or (g.23549.CDS.3427 or g.23549.CDS.3877)

18. L-alanyl-L-aspartate transport via ABC system
   L-alanyl-L-aspartate [extracellular space] + ATP [cytosol] + H2O [cytosol] → ADP [cytosol] + L-alanyl-L-aspartate [cytosol] + H+ [cytosol] + phosphate [cytosol]
   Genes: (g.23549.CDS.2549 or g.23549.CDS.3591 or g.23549.CDS.2374) or (g.23549.CDS.2657 or g.23549.CDS.2631) or (g.23549.CDS.2516 or g.23549.CDS.2490) or g.23549.CDS.3600 or (g.23549.CDS.2740 or g.23549.CDS.1630 or g.23549.CDS.2163)

19. L-alanyl-L-glutamine transport via ABC system
   L-alanyl-L-glutamine [extracellular space] + ATP [cytosol] + H2O [cytosol] → ADP [cytosol] + L-alanyl-L-glutamine [cytosol] + H+ [cytosol] + phosphate [cytosol]
   Genes: (g.23549.CDS.2549 or g.23549.CDS.3591 or g.23549.CDS.2374) or (g.23549.CDS.2657 or g.23549.CDS.2631) or (g.23549.CDS.2516 or g.23549.CDS.2490) or g.23549.CDS.3600 or (g.23549.CDS.2740 or g.23549.CDS.1630 or g.23549.CDS.2163)

20. L-alanyl-L-glutamate transport via ABC system
   L-alanyl-L-glutamate [extracellular space] + ATP [cytosol] + H2O [cytosol] → ADP [cytosol] + L-alanyl-L-glutamate [cytosol] + H+ [cytosol] + phosphate [cytosol]
   Genes: (g.23549.CDS.2549 or g.23549.CDS.3591 or g.23549.CDS.2374) or (g.23549.CDS.2657 or g.23549.CDS.2631) or (g.23549.CDS.2490 or g.23549.CDS.2516) or g.23549.CDS.3600 or (g.23549.CDS.1630 or g.23549.CDS.2740 or g.23549.CDS.2163)

21. L-alanylglycine transport via ABC system
   L-alanylglycine [extracellular space] + ATP [cytosol] + H2O [cytosol] → ADP [cytosol] + L-alanylglycine [cytosol] + H+ [cytosol] + phosphate [cytosol]
   Genes: (g.23549.CDS.2374 or g.23549.CDS.3591 or g.23549.CDS.2549) or (g.23549.CDS.2657 or g.23549.CDS.2631) or (g.23549.CDS.2516 or g.23549.CDS.2490) or g.23549.CDS.3600 or (g.23549.CDS.2740 or g.23549.CDS.1630 or g.23549.CDS.2163)

22. L-alanyl-L-histidine transport via ABC system
   L-alanyl-L-histidine [extracellular space] + ATP [cytosol] + H2O [cytosol] → ADP [cytosol] + L-alanyl-L-histidine [cytosol] + H+ [cytosol] + phosphate [cytosol]
   Genes: (g.23549.CDS.2374 or g.23549.CDS.3591 or g.23549.CDS.2549) or (g.23549.CDS.2657 or g.23549.CDS.2631) or (g.23549.CDS.2516 or g.23549.CDS.2490) or g.23549.CDS.3600 or (g.23549.CDS.2163 or g.23549.CDS.1630 or g.23549.CDS.2740)

23. L-alanyl-L-leucine transport via ABC system
   L-alanyl-L-leucine [extracellular space] + ATP [cytosol] + H2O [cytosol] → ADP [cytosol] + L-alanyl-L-leucine [cytosol] + H+ [cytosol] + phosphate [cytosol]
   Genes: (g.23549.CDS.3591 or g.23549.CDS.2549 or g.23549.CDS.2374) or (g.23549.CDS.2657 or g.23549.CDS.2631) or (g.23549.CDS.2516 or g.23549.CDS.2490) or g.23549.CDS.3600 or (g.23549.CDS.2740 or g.23549.CDS.1630 or g.23549.CDS.2163)

24. Transport of Alanine via Pat4
   L-alanine [extracellular space] ⇌ L-alanine [cytosol]
   Genes: 1051502.3.156.peg or 1051502.3.1064.peg or 1051502.3.3870.peg

25. L-alanyl-L-threonine transport via ABC system
   L-alanyl-L-threonine [extracellular space] + ATP [cytosol] + H2O [cytosol] → ADP [cytosol] + L-alanyl-L-threonine [cytosol] + H+ [cytosol] + phosphate [cytosol]
   Genes: (g.23549.CDS.3591 or g.23549.CDS.2549 or g.23549.CDS.2374) or (g.23549.CDS.2657 or g.23549.CDS.2631) or (g.23549.CDS.2490 or g.23549.CDS.2516) or g.23549.CDS.3600 or (g.23549.CDS.1630 or g.23549.CDS.2740 or g.23549.CDS.2163)

26. Alanine-Sodium Symporter
   L-alanine [extracellular space] + Sodium [extracellular space] → L-alanine [cytosol] + Sodium [cytosol]
   Genes: g.23549.CDS.3309 or g.23549.CDS.3286

27. Allatoin transport in via proton symport
   Allantoin [extracellular space] + H+ [extracellular space] ⇌ Allantoin [cytosol] + H+ [cytosol]
   Genes: g.23549.CDS.1099

28. arbutin transport via PEP:Pyr PTS
   Arbutin [extracellular space] + Phosphoenolpyruvate [cytosol] → Arbutin 6-phosphate [cytosol] + Pyruvate [cytosol]
   Genes: unknown genes and g.23549.CDS.1202 and g.23549.CDS.1578 and unknown gene

29. L-arabinose transport via ABC system, EC 3.6.3.17
   L-arabinose [extracellular space] + ATP [cytosol] + H2O [cytosol] → ADP [cytosol] + L-arabinose [cytosol] + H+ [cytosol] + phosphate [cytosol]
   Genes: (g.23549.CDS.2303 and g.23549.CDS.2515 and g.23549.CDS.2174) or g.23549.CDS.2766 or (g.23549.CDS.2276 and unknown gene and g.23549.CDS.2301)

30. L-arabinose transport via proton symport
   L-arabinose [extracellular space] + H+ [extracellular space] ⇌ L-arabinose [cytosol] + H+ [cytosol]
   Genes: g.23549.CDS.1598

31. L arginine transport in via proton symport
   L-arginine [extracellular space] + H+ [extracellular space] → L-arginine [cytosol] + H+ [cytosol]
   Genes: g.23549.CDS.4088

32. Y+Lat2 Utilized Transport
   L-arginine [extracellular space] + Ornithine [cytosol] ⇌ L-arginine [cytosol] + Ornithine [extracellular space]
   Genes: 1051502.3.2665.peg

33. arsenobetaine transport in via ABC system
   Arsenobetaine [extracellular space] + ATP [cytosol] + H2O [cytosol] → ADP [cytosol] + Arsenobetaine [cytosol] + H+ [cytosol] + phosphate [cytosol]
   Genes: g.23549.CDS.4043 and g.23549.CDS.4165 and g.23549.CDS.3942

34. arsenobetaine transport in via proton symport
   Arsenobetaine [extracellular space] + H+ [extracellular space] ⇌ Arsenobetaine [cytosol] + H+ [cytosol]
   Genes: g.23549.CDS.2393

35. arsenite transport via diffusion
   arsenite [extracellular space] ⇌ arsenite [cytosol]
   Genes: g.23549.CDS.3987

36. Arsenate transport via permease
   arsenate [extracellular space] ⇌ arsenate [cytosol]
   Genes: g.23549.CDS.3987

37. Biotin transport via ABC system
   ATP [cytosol] + Biotin [extracellular space] + H2O [cytosol] → ADP [cytosol] + Biotin [cytosol] + H+ [cytosol] + phosphate [cytosol]
   Genes: 1051502.3.2520_16.peg

38. Butyrate transport via proton symport
   Butyrate [extracellular space] + H+ [extracellular space] → Butyrate [cytosol] + H+ [cytosol]

39. Benzamide transport via proton symport
   Benzamide [extracellular space] + H+ [extracellular space] ⇌ Benzamide [cytosol] + H+ [cytosol]

40. beta-glucuronidase reaction product export Benzoate
   benzoate [cytosol] → benzoate [extracellular space]

41. Calcium transport via proton antiport, irreversible
   calcium(2+) [extracellular space] + H+ [cytosol] → calcium(2+) [cytosol] + H+ [extracellular space]
   Genes: g.23549.CDS.2922

42. Cob(1)alamin transport via ABC system, EC 3.6.3.33
   ATP [cytosol] + Cob(I)alamin [extracellular space] + H2O [cytosol] → ADP [cytosol] + Cob(I)alamin [cytosol] + H+ [cytosol] + phosphate [cytosol]
   Genes: g.23549.CDS.2313 and unknown gene and (g.23549.CDS.3432 or g.23549.CDS.2595) and g.23549.CDS.1922

43. Cob(II)alamin transport via ABC system
   ATP [cytosol] + Cob(II)alamin [extracellular space] + H2O [cytosol] → ADP [cytosol] + Cob(II)alamin [cytosol] + H+ [cytosol] + phosphate [cytosol]
   Genes: g.23549.CDS.1922 and (g.23549.CDS.3432 or g.23549.CDS.2595) and g.23549.CDS.2313

44. cadmium transport out via ABC system, EC 3.6.3.3, 3.6.3.46
   ATP [cytosol] + Cadmium [cytosol] + H2O [cytosol] → ADP [cytosol] + Cadmium [extracellular space] + H+ [cytosol] + phosphate [cytosol]
   Genes: g.23549.CDS.1605 or g.23549.CDS.2693 or g.23549.CDS.2613

45. cellobiose transport via PEPPyr PTS
   cellobiose [extracellular space] + Phosphoenolpyruvate [cytosol] → 6-Phospho-beta-D-glucosyl-(1,4)-D-glucose [cytosol] + Pyruvate [cytosol]
   Genes: ((g.23549.CDS.173 or g.23549.CDS.3630) and g.23549.CDS.3540) or g.23549.CDS.3091

46. L-cysteinylglycine transport via ABC system
   ATP [cytosol] + L-cysteinylglycine [extracellular space] + H2O [cytosol] → ADP [cytosol] + L-cysteinylglycine [cytosol] + H+ [cytosol] + phosphate [cytosol]
   Genes: (g.23549.CDS.2549 or g.23549.CDS.3591 or g.23549.CDS.2374) or (g.23549.CDS.2657 or g.23549.CDS.2631) or (g.23549.CDS.2516 or g.23549.CDS.2490) or g.23549.CDS.3600 or (g.23549.CDS.2740 or g.23549.CDS.1630 or g.23549.CDS.2163)

47. choline transport via ABC system
   ATP [cytosol] + Choline [extracellular space] + H2O [cytosol] → ADP [cytosol] + Choline [cytosol] + H+ [cytosol] + phosphate [cytosol]
   Genes: (g.23549.CDS.1336 and (g.23549.CDS.967 or g.23549.CDS.1085 or g.23549.CDS.916) and (g.23549.CDS.1811 or g.23549.CDS.1711) and (g.23549.CDS.1197 or g.23549.CDS.1152)) or g.23549.CDS.1313

48. Choline ABC transport
   ATP [cytosol] + Choline sulfate [extracellular space] + H2O [cytosol] → ADP [cytosol] + Choline sulfate [cytosol] + H+ [cytosol] + phosphate [cytosol]
   Genes: (g.23549.CDS.1336 and (g.23549.CDS.1085 or g.23549.CDS.916 or g.23549.CDS.967) and (g.23549.CDS.1711 or g.23549.CDS.1811) and (g.23549.CDS.1197 or g.23549.CDS.1152)) or g.23549.CDS.1313

49. citrate transport in via proton symport
   Citrate [extracellular space] + H+ [extracellular space] → Citrate [cytosol] + H+ [cytosol]

50. Citrate-Mg2+:H+ symporter
   Citrate [extracellular space] + H+ [extracellular space] + magnesium [extracellular space] ⇌ Citrate [cytosol] + H+ [cytosol] + magnesium [cytosol]
   Genes: g.23549.CDS.3832

51. magnesium transport in/out via permease (no H+)
   magnesium [cytosol] ⇌ magnesium [extracellular space]
   Genes: g.23549.CDS.2452 or g.23549.CDS.3373

52. isocitrate transport in via Mg complex
   H+ [extracellular space] + Isocitrate [extracellular space] + magnesium [extracellular space] → H+ [cytosol] + Isocitrate [cytosol] + magnesium [cytosol]
   Genes: g.23549.CDS.3832

53. magnesium transport via ABC system, EC 3.6.3.2
   ATP [cytosol] + H2O [cytosol] + magnesium [extracellular space] → ADP [cytosol] + H+ [cytosol] + magnesium [cytosol] + phosphate [cytosol]

54. CO2 Transporter via Diffusion
   CO2 [extracellular space] ⇌ CO2 [cytosol]

55. cobalt transport in/out via permease (no H+)
   Co2+ [cytosol] ⇌ Co2+ [extracellular space]
   Genes: g.23549.CDS.3373

56. L-carnitine transport via ABC system
   ATP [cytosol] + L-Carnitine [extracellular space] + H2O [cytosol] → ADP [cytosol] + L-Carnitine [cytosol] + H+ [cytosol] + phosphate [cytosol]
   Genes: (g.23549.CDS.1152 or g.23549.CDS.1197) and (g.23549.CDS.1711 or g.23549.CDS.1811) and g.23549.CDS.1336 and (g.23549.CDS.916 or g.23549.CDS.1085 or g.23549.CDS.967)

57. chromate transport out via proton antiport
   chromate [cytosol] + H+ [extracellular space] ⇌ chromate [extracellular space] + H+ [cytosol]
   Genes: g.23549.CDS.1784 or g.23549.CDS.1467

58. cytosine transport in via proton symport
   cytosine [extracellular space] + H+ [extracellular space] → cytosine [cytosol] + H+ [cytosol]
   Genes: g.23549.CDS.1099

59. Crotono-betaine ABC transport
   ATP [cytosol] + crotonobetaine [extracellular space] + H2O [cytosol] → ADP [cytosol] + crotonobetaine [cytosol] + H+ [cytosol] + phosphate [cytosol]
   Genes: g.23549.CDS.3942 and g.23549.CDS.4043 and g.23549.CDS.4165

60. Cytidine Transport in via Proton Symport, Reversible
   Cytidine [extracellular space] + H+ [extracellular space] ⇌ Cytidine [cytosol] + H+ [cytosol]
   Genes: g.23549.CDS.1906 or g.23549.CDS.2696

61. deoxyadenosine transport in via proton symport reversible
   2-deoxyadenosine [extracellular space] + H+ [extracellular space] ⇌ 2-deoxyadenosine [cytosol] + H+ [cytosol]
   Genes: unknown gene and (g.23549.CDS.2696 or g.23549.CDS.1906)

62. D-Alanine Transport via Proton Symport
   D-alanine [extracellular space] + H+ [extracellular space] ⇌ D-alanine [cytosol] + H+ [cytosol]
   Genes: (g.23549.CDS.3130 or g.23549.CDS.229 or g.23549.CDS.1075) or ((g.23549.CDS.3130 or g.23549.CDS.229 or g.23549.CDS.1075) and unknown gene)

63. deoxycytidine transport in via proton symport reversible
   Deoxycytidine [extracellular space] + H+ [extracellular space] ⇌ Deoxycytidine [cytosol] + H+ [cytosol]
   Genes: g.23549.CDS.1906 or g.23549.CDS.2696

64. 2-dehydro-3-deoxy-D-gluconate transport via proton symport, reversible
   2-Dehydro-3-deoxy-D-gluconate [extracellular space] + H+ [extracellular space] ⇌ 2-Dehydro-3-deoxy-D-gluconate [cytosol] + H+ [cytosol]
   Genes: g.23549.CDS.263 or g.23549.CDS.176

65. Dextrin uptake via ABC transporter
   ATP [cytosol] + Dextrin [extracellular space] + H2O [cytosol] → ADP [cytosol] + Dextrin [cytosol] + H+ [cytosol] + phosphate [cytosol]

66. Gemcitabine (2,2-difluorodeoxycytidine) Purine nucleoside ABC transporter
   ATP [cytosol] + Gemcitabine [extracellular space] + H2O [cytosol] → ADP [cytosol] + Gemcitabine [cytosol] + H+ [cytosol] + phosphate [cytosol]

67. 2,2-Difluorodeoxyuridine export
   2,2-Difluorodeoxyuridine [cytosol] → 2,2-Difluorodeoxyuridine [extracellular space]

68. deoxyguanosine transport in via proton symport
   Deoxyguanosine [extracellular space] + H+ [extracellular space] → Deoxyguanosine [cytosol] + H+ [cytosol]
   Genes: g.23549.CDS.2696 or g.23549.CDS.1906

69. deoxyinosine transport in via proton symport
   Deoxyinosine [extracellular space] + H+ [extracellular space] → Deoxyinosine [cytosol] + H+ [cytosol]
   Genes: g.23549.CDS.1906 or g.23549.CDS.2696

70. Deoxyribose transport via ABC system
   ATP [cytosol] + 2-deoxy-D-ribose [extracellular space] + H2O [cytosol] → ADP [cytosol] + 2-deoxy-D-ribose [cytosol] + H+ [cytosol] + phosphate [cytosol]
   Genes: g.23549.CDS.1865 and g.23549.CDS.1591 and g.23549.CDS.1737 and g.23549.CDS.1494

71. d_Serine transport via proton symport
   H+ [extracellular space] + D-serine [extracellular space] ⇌ H+ [cytosol] + D-serine [cytosol]
   Genes: g.23549.CDS.1075 or g.23549.CDS.3130 or g.23549.CDS.229

72. deoxyuridine transport in via proton symport
   Deoxyuridine [extracellular space] + H+ [extracellular space] → Deoxyuridine [cytosol] + H+ [cytosol]
   Genes: g.23549.CDS.1906 or g.23549.CDS.2696

73. iron (III) transport via ABC system, EC 3.6.3.30
   ATP [cytosol] + Fe3+ [extracellular space] + H2O [cytosol] → ADP [cytosol] + Fe3+ [cytosol] + H+ [cytosol] + phosphate [cytosol]

74. Ferrichrome transport via ABC module
   ATP [cytosol] + Ferrichrome [extracellular space] + H2O [cytosol] → ADP [cytosol] + Ferrichrome [cytosol] + H+ [cytosol] + phosphate [cytosol]
   Genes: (g.23549.CDS.3196 and g.23549.CDS.3205) or (g.23549.CDS.3652 or g.23549.CDS.1285)

75. Folate Transport via Proton Symport
   Folate [extracellular space] + H+ [extracellular space] ⇌ Folate [cytosol] + H+ [cytosol]

76. formate transport in via proton symport
   Formate [extracellular space] + H+ [extracellular space] ⇌ Formate [cytosol] + H+ [cytosol]
   Genes: g.23549.CDS.443

77. D-fructose transport via PEP:Pyr PTS
   D-Fructose [extracellular space] + Phosphoenolpyruvate [cytosol] → D-Fructose 1-phosphate [cytosol] + Pyruvate [cytosol]
   Genes: (g.23549.CDS.1202 and (g.23549.CDS.276 or g.23549.CDS.274) and g.23549.CDS.1578 and (g.23549.CDS.274 or g.23549.CDS.829) and (g.23549.CDS.422 or g.23549.CDS.274)) or g.23549.CDS.300

78. fumarate reversible transport via symport
   Fumarate [extracellular space] + H+ [extracellular space] ⇌ Fumarate [cytosol] + H+ [cytosol]
   Genes: g.23549.CDS.4031

79. galactarate transport in via proton symport
   D-Galactarate [extracellular space] + H+ [extracellular space] ⇌ D-Galactarate [cytosol] + H+ [cytosol]
   Genes: g.23549.CDS.3992

80. Galactitol transport via PEP:Pyr PTS
   galactitol [extracellular space] + Phosphoenolpyruvate [cytosol] → Galactitol 1-phosphate [cytosol] + Pyruvate [cytosol]
   Genes: unknown genes and g.23549.CDS.1578 and g.23549.CDS.1202

81. galacturonate transport in via proton symport
   D-Galacturonate [cytosol] + H+ [cytosol] ⇌ D-Galacturonate [extracellular space] + H+ [extracellular space]
   Genes: g.23549.CDS.2610

82. D-galactose transport via ABC system, EC 3.6.3.17
   ATP [cytosol] + D-Galactose [extracellular space] + H2O [cytosol] → ADP [cytosol] + D-Galactose [cytosol] + H+ [cytosol] + phosphate [cytosol]

83. Galactose Transport (Uniport)
   D-Galactose [extracellular space] ⇌ D-Galactose [cytosol]

84. D-Galactose Transport via Proton Symport
   D-Galactose [extracellular space] + 2 H+ [extracellular space] → D-Galactose [cytosol] + 2 H+ [cytosol]
   Genes: g.23549.CDS.1598

85. D-glucosamine transport via PEP:Pyr PTS
   D-Glucosamine [extracellular space] + Phosphoenolpyruvate [cytosol] → D-Glucosamine 6-phosphate [cytosol] + Pyruvate [cytosol]
   Genes: g.23549.CDS.1578 and g.23549.CDS.1202

86. gbbtn[c] ABC transport
   ATP [cytosol] + gamma-butyrobetaine [extracellular space] + H2O [cytosol] → ADP [cytosol] + gamma-butyrobetaine [cytosol] + H+ [cytosol] + phosphate [cytosol]
   Genes: g.23549.CDS.3942 and g.23549.CDS.4043 and g.23549.CDS.4165

87. glucarate transport in via proton symport
   D-glucarate(2-) [extracellular space] + H+ [extracellular space] ⇌ D-glucarate(2-) [cytosol] + H+ [cytosol]
   Genes: g.23549.CDS.3992

88. glucuronate transport in via proton symport
   D-glucuronate [extracellular space] + H+ [extracellular space] ⇌ D-glucuronate [cytosol] + H+ [cytosol]
   Genes: g.23549.CDS.2610

89. D-glucose transport via ABC system, EC 3.6.3.17
   ATP [cytosol] + D-glucose [extracellular space] + H2O [cytosol] → ADP [cytosol] + D-glucose [cytosol] + H+ [cytosol] + phosphate [cytosol]
   Genes: (g.23549.CDS.2303 and g.23549.CDS.2174 and g.23549.CDS.2515) or g.23549.CDS.2766

90. D-glucose transport via PEP:Pyr PTS
   D-glucose [extracellular space] + Phosphoenolpyruvate [cytosol] → D-Glucose 6-phosphate [cytosol] + Pyruvate [cytosol]
   Genes: ((g.23549.CDS.913 or g.23549.CDS.4117 or g.23549.CDS.2984) and (g.23549.CDS.913 or g.23549.CDS.4117) and (g.23549.CDS.4117 or g.23549.CDS.913)) or ((g.23549.CDS.2984 or g.23549.CDS.4117 or g.23549.CDS.913) and (g.23549.CDS.4117 or g.23549.CDS.913) and g.23549.CDS.1578 and (g.23549.CDS.913 or g.23549.CDS.4117) and g.23549.CDS.1202) or (g.23549.CDS.3871 and g.23549.CDS.3871)

91. D-glucose transport in via proton symport
   D-glucose [extracellular space] + H+ [extracellular space] → D-glucose [cytosol] + H+ [cytosol]
   Genes: g.23549.CDS.57

92. Transport of L-Glutamine  via Sodium Symport, Reversible
   L-glutamine [extracellular space] + Sodium [extracellular space] → L-glutamine [cytosol] + Sodium [cytosol]
   Genes: g.23549.CDS.4180

93. L-glutamate transport via proton symport, reversible
   L-glutamate [extracellular space] + H+ [extracellular space] ⇌ L-glutamate [cytosol] + H+ [cytosol]
   Genes: g.23549.CDS.1126 or g.23549.CDS.3981

94. Glycyl-L-asparagine transport via ABC system
   ATP [cytosol] + Glycyl-L-asparagine [extracellular space] + H2O [cytosol] → ADP [cytosol] + Glycyl-L-asparagine [cytosol] + H+ [cytosol] + phosphate [cytosol]
   Genes: (g.23549.CDS.2374 or g.23549.CDS.3591 or g.23549.CDS.2549) or (g.23549.CDS.2657 or g.23549.CDS.2631) or (g.23549.CDS.2516 or g.23549.CDS.2490) or g.23549.CDS.3600 or (g.23549.CDS.1630 or g.23549.CDS.2740 or g.23549.CDS.2163)

95. Glycyl-L-aspartate transport via ABC system
   ATP [cytosol] + Glycyl-L-aspartate [extracellular space] + H2O [cytosol] → ADP [cytosol] + Glycyl-L-aspartate [cytosol] + H+ [cytosol] + phosphate [cytosol]
   Genes: (g.23549.CDS.2549 or g.23549.CDS.3591 or g.23549.CDS.2374) or (g.23549.CDS.2657 or g.23549.CDS.2631) or (g.23549.CDS.2516 or g.23549.CDS.2490) or g.23549.CDS.3600 or (g.23549.CDS.1630 or g.23549.CDS.2740 or g.23549.CDS.2163)

96. Glycine betaine transport via ABC system
   ATP [cytosol] + glycine betaine [extracellular space] + H2O [cytosol] → ADP [cytosol] + glycine betaine [cytosol] + H+ [cytosol] + phosphate [cytosol]
   Genes: (g.23549.CDS.3942 and g.23549.CDS.4043 and g.23549.CDS.4165) or g.23549.CDS.4043

97. Glycine betaine transport via proton symport, reversible
   glycine betaine [extracellular space] + H+ [extracellular space] ⇌ glycine betaine [cytosol] + H+ [cytosol]
   Genes: g.23549.CDS.2393

98. glycerol-3-phosphate transport in via proton symport
   Glycerol 3-phosphate [extracellular space] + H+ [extracellular space] ⇌ Glycerol 3-phosphate [cytosol] + H+ [cytosol]
   Genes: g.23549.CDS.4008

99. Gly-Cys ABC transporter
   ATP [cytosol] + Gly-Cys [extracellular space] + H2O [cytosol] → ADP [cytosol] + Gly-Cys [cytosol] + H+ [cytosol] + phosphate [cytosol]
   Genes: (g.23549.CDS.3591 or g.23549.CDS.2549 or g.23549.CDS.2374) or (g.23549.CDS.2631 or g.23549.CDS.2657) or (g.23549.CDS.2490 or g.23549.CDS.2516) or g.23549.CDS.3600 or (g.23549.CDS.2163 or g.23549.CDS.2740 or g.23549.CDS.1630)

100. Glycerol Transport via Channel
   Glycerol [cytosol] ⇌ Glycerol [extracellular space]
   Genes: g.23549.CDS.788

101. Glycyl-L-glutamine transport via ABC system
   ATP [cytosol] + Glycyl-L-glutamine [extracellular space] + H2O [cytosol] → ADP [cytosol] + Glycyl-L-glutamine [cytosol] + H+ [cytosol] + phosphate [cytosol]
   Genes: (g.23549.CDS.2374 or g.23549.CDS.3591 or g.23549.CDS.2549) or (g.23549.CDS.2631 or g.23549.CDS.2657) or (g.23549.CDS.2516 or g.23549.CDS.2490) or g.23549.CDS.3600 or (g.23549.CDS.2163 or g.23549.CDS.1630 or g.23549.CDS.2740)